One subsystem of AGORA2 Haemophilus influenzae Hi375, a genome-scale metabolic model of Haemophilus influenzae Hi375, version 2.01: 3 reactions and 4 genes.
Reactions are grouped by the subsystem they have in other AGORA2 strains.

1. prephenate dehydrogenase, EC 1.3.1.12
   Nicotinamide adenine dinucleotide + Prephenate => 3-(4-hydroxyphenyl)pyruvate + Carbon dioxide + Nicotinamide adenine dinucleotide - reduced  (cytoplasm)
   Genes: Haemophilus_influenzae_Hi375__.RAST.CDS.1266

2. Tyrosine Transaminase, EC 2.6.1.1, 2.6.1.5, 2.6.1.57, 2.6.1.9
   2-Oxoglutarate + L-tyrosine <=> 3-(4-hydroxyphenyl)pyruvate + L-glutamate  (cytoplasm)
   Genes: Haemophilus_influenzae_Hi375__.RAST.CDS.1569 or (Haemophilus_influenzae_Hi375__.RAST.CDS.522 and Haemophilus_influenzae_Hi375__.RAST.CDS.1648)

3. PrephenateNADP+ oxidoreductase(decarboxylating), EC 1.3.1.13
   Nicotinamide adenine dinucleotide phosphate + Prephenate => 3-(4-hydroxyphenyl)pyruvate + Carbon dioxide + Nicotinamide adenine dinucleotide phosphate - reduced  (cytoplasm)
   Genes: Haemophilus_influenzae_Hi375__.RAST.CDS.1266

Genes: Haemophilus_influenzae_Hi375__.RAST.CDS.1266, Haemophilus_influenzae_Hi375__.RAST.CDS.1569, Haemophilus_influenzae_Hi375__.RAST.CDS.522, Haemophilus_influenzae_Hi375__.RAST.CDS.1648

Subsystem: Tyrosine metabolism